Lipid metabolism > lipid A biosynthesis > lipid-A-disaccharide synthase (LpxB)
Punica granatum, MapMan bin assignment (PLAZA 5.0)

Identifier: 5.6.4
Parent bin: Lipid metabolism > lipid A biosynthesis

Genes assigned to this bin (1):
- PGR142G3833
